A KEGG organism pathway
Organism: Spiroplasma floricola (Prokaryotes > Bacteria > Mycoplasmatota > Spiroplasma)
Derived from the reference map by orthology, which does not show that the pathway is active here.

[Reaction sequence 1 (genes listed for only part of it)]
1. D-Glyceraldehyde 3-phosphate + Pyruvate <=> 1-Deoxy-D-xylulose 5-phosphate. Pyruvate + D-Glyceraldehyde 3-phosphate <=> 1-Deoxy-D-xylulose 5-phosphate + CO2 (R05636, EC 2.2.1.7). Catalysed by 1-deoxy-D-xylulose-5-phosphate synthase: dxs (SFLOR_v1c05970).
2. 1-Deoxy-D-xylulose 5-phosphate => 2-C-Methyl-D-erythritol 4-phosphate. 2-C-Methyl-D-erythritol 4-phosphate + NADP+ <=> 1-Deoxy-D-xylulose 5-phosphate + NADPH + H+ (R05688, EC 1.1.1.267). Catalysed by 1-deoxy-D-xylulose-5-phosphate reductoisomerase: dxr (SFLOR_v1c07950).
3. 2-C-Methyl-D-erythritol 4-phosphate => 4-(Cytidine 5'-diphospho)-2-C-methyl-D-erythritol. 2-C-Methyl-D-erythritol 4-phosphate + CTP <=> 4-(Cytidine 5'-diphospho)-2-C-methyl-D-erythritol + Diphosphate (R05633, EC 2.7.7.60). Catalysed by 2-C-methyl-D-erythritol 4-phosphate cytidylyltransferase: ispD (SFLOR_v1c00200).
4. 4-(Cytidine 5'-diphospho)-2-C-methyl-D-erythritol => 2-Phospho-4-(cytidine 5'-diphospho)-2-C-methyl-D-erythritol. 4-(Cytidine 5'-diphospho)-2-C-methyl-D-erythritol + ATP <=> 2-Phospho-4-(cytidine 5'-diphospho)-2-C-methyl-D-erythritol + ADP (R05634, EC 2.7.1.148). Catalysed by 4-diphosphocytidyl-2-C-methyl-D-erythritol kinase: ispE (SFLOR_v1c11250).
5. 2-Phospho-4-(cytidine 5'-diphospho)-2-C-methyl-D-erythritol => 2-C-Methyl-D-erythritol 2,4-cyclodiphosphate. 2-Phospho-4-(cytidine 5'-diphospho)-2-C-methyl-D-erythritol <=> 2-C-Methyl-D-erythritol 2,4-cyclodiphosphate + CMP (R05637, EC 4.6.1.12). Catalysed by 2-C-methyl-D-erythritol 2,4-cyclodiphosphate synthase: ispF (SFLOR_v1c11080).
6. 2-C-Methyl-D-erythritol 2,4-cyclodiphosphate => 1-Hydroxy-2-methyl-2-butenyl 4-diphosphate. 2-C-Methyl-D-erythritol 2,4-cyclodiphosphate + 2 Reduced ferredoxin <=> 1-Hydroxy-2-methyl-2-butenyl 4-diphosphate + H2O + 2 Oxidized ferredoxin (R08689, EC 1.17.7.1). Catalysed by (E)-4-hydroxy-3-methylbut-2-enyl-diphosphate synthase: ispG (SFLOR_v1c03040). Alternatively: 1-Hydroxy-2-methyl-2-butenyl 4-diphosphate + H2O + Oxidized flavodoxin <=> 2-C-Methyl-D-erythritol 2,4-cyclodiphosphate + Reduced flavodoxin (R10859, EC 1.17.7.3). Catalysed by (E)-4-hydroxy-3-methylbut-2-enyl-diphosphate synthase: ispG.
7. 1-Hydroxy-2-methyl-2-butenyl 4-diphosphate => Isopentenyl diphosphate. 1-Hydroxy-2-methyl-2-butenyl 4-diphosphate + 2 Reduced ferredoxin + 2 H+ <=> Isopentenyl diphosphate + 2 Oxidized ferredoxin + H2O (R05884, EC 1.17.7.4). Catalysed by 4-hydroxy-3-methylbut-2-en-1-yl diphosphate reductase: ispH (SFLOR_v1c07730).
8. Isopentenyl diphosphate <=> Dimethylallyl diphosphate. Reaction R01123. No gene is listed for this step.

[Further reactions]
- 1-Hydroxy-2-methyl-2-butenyl 4-diphosphate => Dimethylallyl diphosphate. Dimethylallyl diphosphate + 2 Oxidized ferredoxin + H2O <=> 1-Hydroxy-2-methyl-2-butenyl 4-diphosphate + 2 Reduced ferredoxin + 2 H+ (R08210, EC 1.17.7.4). Catalysed by 4-hydroxy-3-methylbut-2-en-1-yl diphosphate reductase: ispH.
- trans,trans-Farnesyl diphosphate => di-trans,poly-cis-Undecaprenyl diphosphate. trans,trans-Farnesyl diphosphate + 8 Isopentenyl diphosphate <=> di-trans,poly-cis-Undecaprenyl diphosphate + 8 Diphosphate (R06447, EC 2.5.1.31). Catalysed by undecaprenyl diphosphate synthase: uppS (SFLOR_v1c07970).

This pathway is Terpenoid backbone biosynthesis - Spiroplasma floricola.
KEGG pathway sfz00900
Class: Metabolism > Metabolism of terpenoids and polyketides
